Clusters of the STRING functional association network
Organism: Fusarium kuroshium
Each line gives the genes, then the name.

CDV36_015498 (PPM-type phosphatase domain-containing protein); CDV36_015128 (Uncharacterized protein); CDV36_014547 (Aldo_ket_red domain-containing protein); CDV36_013805 (Uncharacterized protein); CDV36_013664 (Uncharacterized protein); CDV36_012365 (Uncharacterized protein); CDV36_012081 (Uncharacterized protein); CDV36_012045 (Uncharacterized protein); CDV36_010396 (Protein phosphatase 2C 3); CDV36_009987 (Protein phosphatase); CDV36_009693 (Protein phosphatase); CDV36_009012 (Uncharacterized protein); CDV36_008617 (Uncharacterized protein); CDV36_008186 (Uncharacterized protein); CDV36_008271 (PPM-type phosphatase domain-containing protein); CDV36_007002 (Uncharacterized protein); CDV36_006971 (Cytochrome b5 heme-binding domain-containing protein); CDV36_006036 (N-acetyltransferase domain-containing protein); CDV36_005148 (Zn(2)-C6 fungal-type domain-containing protein); CDV36_004879 (Uncharacterized protein); CDV36_004180 (FAR1 domain-containing protein); CDV36_004123 (BTB domain-containing protein); CDV36_003487 (Uncharacterized protein); CDV36_003206 (Uncharacterized protein); CDV36_003035 (Uncharacterized protein); CDV36_002788 (Uncharacterized protein); CDV36_002815 (Uncharacterized protein); CDV36_000654 (Zn(2)-C6 fungal-type domain-containing protein) -> Mixed, incl. Protein phosphatase, and Hormone-mediated signaling pathway
CDV36_015498 (PPM-type phosphatase domain-containing protein); CDV36_015128 (Uncharacterized protein); CDV36_014547 (Aldo_ket_red domain-containing protein); CDV36_013805 (Uncharacterized protein); CDV36_013664 (Uncharacterized protein); CDV36_012365 (Uncharacterized protein); CDV36_012081 (Uncharacterized protein); CDV36_012045 (Uncharacterized protein); CDV36_010396 (Protein phosphatase 2C 3); CDV36_009987 (Protein phosphatase); CDV36_009693 (Protein phosphatase); CDV36_008271 (PPM-type phosphatase domain-containing protein); CDV36_007002 (Uncharacterized protein); CDV36_006971 (Cytochrome b5 heme-binding domain-containing protein); CDV36_006036 (N-acetyltransferase domain-containing protein); CDV36_004879 (Uncharacterized protein); CDV36_004180 (FAR1 domain-containing protein); CDV36_004123 (BTB domain-containing protein); CDV36_003487 (Uncharacterized protein); CDV36_003035 (Uncharacterized protein); CDV36_002788 (Uncharacterized protein); CDV36_002815 (Uncharacterized protein); CDV36_000654 (Zn(2)-C6 fungal-type domain-containing protein) -> Mixed, incl. Protein phosphatase, and Hormone-mediated signaling pathway
CDV36_013805 (Uncharacterized protein); CDV36_012365 (Uncharacterized protein); CDV36_012081 (Uncharacterized protein); CDV36_009693 (Protein phosphatase); CDV36_007002 (Uncharacterized protein); CDV36_006971 (Cytochrome b5 heme-binding domain-containing protein); CDV36_004879 (Uncharacterized protein); CDV36_004180 (FAR1 domain-containing protein); CDV36_004123 (BTB domain-containing protein); CDV36_002788 (Uncharacterized protein); CDV36_002815 (Uncharacterized protein); CDV36_000654 (Zn(2)-C6 fungal-type domain-containing protein) -> Mixed, incl. Water channel activity, and Protein phosphatase PTC7 homolog
CDV36_012081 (Uncharacterized protein); CDV36_009693 (Protein phosphatase); CDV36_007002 (Uncharacterized protein); CDV36_004123 (BTB domain-containing protein); CDV36_002788 (Uncharacterized protein); CDV36_002815 (Uncharacterized protein); CDV36_000654 (Zn(2)-C6 fungal-type domain-containing protein) -> Mixed, incl. Water channel activity, and Protein phosphatase PTC7 homolog
CDV36_014467 (Protein AF-9); CDV36_014342 (SWR1-complex protein 4); CDV36_013647 (Uncharacterized protein); CDV36_009892 (Enhancer of polycomb-like protein); CDV36_008612 (MRG domain-containing protein); CDV36_007980 (Uncharacterized protein) -> H4 histone acetyltransferase complex
CDV36_015498 (PPM-type phosphatase domain-containing protein); CDV36_012045 (Uncharacterized protein); CDV36_009987 (Protein phosphatase); CDV36_008271 (PPM-type phosphatase domain-containing protein); CDV36_003487 (Uncharacterized protein); CDV36_003035 (Uncharacterized protein) -> Hormone-mediated signaling pathway, and PPM-type phosphatase, divalent cation binding
CDV36_009012 (Uncharacterized protein); CDV36_008617 (Uncharacterized protein); CDV36_008186 (Uncharacterized protein); CDV36_005148 (Zn(2)-C6 fungal-type domain-containing protein); CDV36_003206 (Uncharacterized protein) -> Mixed, incl. PLAC8 family, and Dipeptidylpeptidase IV, N-terminal domain
CDV36_016368 (Uncharacterized protein); CDV36_015067 (DAO domain-containing protein); CDV36_014773 (ULP_PROTEASE domain-containing protein); CDV36_013778 (Uncharacterized protein); CDV36_013794 (Zn(2)-C6 fungal-type domain-containing protein); CDV36_013779 (Glycerol-3-phosphate dehydrogenase); CDV36_013777 (Uncharacterized protein); CDV36_011875 (Uncharacterized protein); CDV36_011692 (GP-PDE domain-containing protein); CDV36_011565 (DAO domain-containing protein); CDV36_010734 (Uncharacterized protein); CDV36_009968 (Uncharacterized protein); CDV36_008963 (Glycerol-3-phosphate dehydrogenase); CDV36_008651 (Glycerol-3-phosphate dehydrogenase [NAD(+)]); CDV36_008544 (Uncharacterized protein); CDV36_006220 (Uncharacterized protein); CDV36_006582 (Csm1 domain-containing protein); CDV36_005574 (Uncharacterized protein); CDV36_004441 (Uncharacterized protein); CDV36_004384 (FAD-binding PCMH-type domain-containing protein); CDV36_002709 (Uncharacterized protein); CDV36_001693 (Zn(2)-C6 fungal-type domain-containing protein); CDV36_001242 (Uncharacterized protein); CDV36_000967 (Uncharacterized protein); CDV36_000464 (Uncharacterized protein); CDV36_000463 (Uncharacterized protein) -> Mixed, incl. Water channel activity, and Alditol phosphate metabolic process
CDV36_015067 (DAO domain-containing protein); CDV36_013778 (Uncharacterized protein); CDV36_013794 (Zn(2)-C6 fungal-type domain-containing protein); CDV36_013779 (Glycerol-3-phosphate dehydrogenase); CDV36_013777 (Uncharacterized protein); CDV36_011875 (Uncharacterized protein); CDV36_011565 (DAO domain-containing protein); CDV36_009968 (Uncharacterized protein); CDV36_008963 (Glycerol-3-phosphate dehydrogenase); CDV36_008651 (Glycerol-3-phosphate dehydrogenase [NAD(+)]); CDV36_008544 (Uncharacterized protein); CDV36_006220 (Uncharacterized protein); CDV36_005574 (Uncharacterized protein); CDV36_004384 (FAD-binding PCMH-type domain-containing protein); CDV36_001693 (Zn(2)-C6 fungal-type domain-containing protein); CDV36_001242 (Uncharacterized protein) -> Water channel activity, and Alditol phosphate metabolic process
CDV36_015067 (DAO domain-containing protein); CDV36_013778 (Uncharacterized protein); CDV36_013779 (Glycerol-3-phosphate dehydrogenase); CDV36_013777 (Uncharacterized protein); CDV36_011875 (Uncharacterized protein); CDV36_011565 (DAO domain-containing protein); CDV36_008963 (Glycerol-3-phosphate dehydrogenase); CDV36_008651 (Glycerol-3-phosphate dehydrogenase [NAD(+)]); CDV36_006220 (Uncharacterized protein); CDV36_004384 (FAD-binding PCMH-type domain-containing protein) -> Alditol phosphate metabolic process, and (S)-2-hydroxy-acid oxidase activity
CDV36_013779 (Glycerol-3-phosphate dehydrogenase); CDV36_013777 (Uncharacterized protein); CDV36_008963 (Glycerol-3-phosphate dehydrogenase); CDV36_008651 (Glycerol-3-phosphate dehydrogenase [NAD(+)]); CDV36_006220 (Uncharacterized protein) -> Alditol phosphate metabolic process
CDV36_016368 (Uncharacterized protein); CDV36_014773 (ULP_PROTEASE domain-containing protein); CDV36_010734 (Uncharacterized protein); CDV36_006582 (Csm1 domain-containing protein); CDV36_004441 (Uncharacterized protein); CDV36_000967 (Uncharacterized protein) -> Mixed, incl. Major intrinsic protein, and Ulp1 protease family, C-terminal catalytic domain
CDV36_015344 (DFP domain-containing protein); CDV36_011725 (3-methyl-2-oxobutanoate hydroxymethyltransferase); CDV36_011100 (Uncharacterized protein); CDV36_009969 (Uncharacterized protein); CDV36_009755 (Uncharacterized protein); CDV36_009811 (CTP_transf_like domain-containing protein); CDV36_008508 (Uncharacterized protein); CDV36_007772 (Uncharacterized protein); CDV36_006760 (Uncharacterized protein); CDV36_006501 (Uncharacterized protein); CDV36_002557 (Uncharacterized protein); CDV36_001123 (PRK domain-containing protein) -> Coenzyme A biosynthesis, and Pantothenate metabolic process
CDV36_015344 (DFP domain-containing protein); CDV36_009969 (Uncharacterized protein); CDV36_009811 (CTP_transf_like domain-containing protein); CDV36_006760 (Uncharacterized protein); CDV36_006501 (Uncharacterized protein) -> Coenzyme A biosynthesis
CDV36_010312 (Uncharacterized protein); CDV36_010313 (Uncharacterized protein); CDV36_009423 (Uncharacterized protein); CDV36_008732 (Uncharacterized protein); CDV36_008701 (MOSC domain-containing protein); CDV36_008702 (Cytochrome b5 heme-binding domain-containing protein); CDV36_006063 (MOSC domain-containing protein); CDV36_005118 (MOSC domain-containing protein); CDV36_003899 (Uncharacterized protein); CDV36_002425 (MOSC domain-containing protein); CDV36_002457 (MOSC domain-containing protein) -> Nitric oxide biosynthetic process, and Metal-nicotianamine transporter YSL-like
CDV36_010312 (Uncharacterized protein); CDV36_010313 (Uncharacterized protein); CDV36_009423 (Uncharacterized protein); CDV36_008701 (MOSC domain-containing protein); CDV36_002457 (MOSC domain-containing protein) -> Metal-nicotianamine transporter YSL-like, and Nitric oxide biosynthetic process
CDV36_014993 (TRP_N domain-containing protein); CDV36_014950 (Autophagy protein 5); CDV36_014951 (Uncharacterized protein); CDV36_014438 (Zn(2)-C6 fungal-type domain-containing protein); CDV36_014303 (Uncharacterized protein); CDV36_014123 (Uncharacterized protein); CDV36_014129 (Atg29_N domain-containing protein); CDV36_014148 (Autophagy-related protein 3); CDV36_013786 (Mannan endo-1,6-alpha-mannosidase); CDV36_013700 (Uncharacterized protein); CDV36_013798 (Uncharacterized protein); CDV36_012943 (Chloride channel protein); CDV36_012946 (Uncharacterized protein); CDV36_012420 (Aspartyl aminopeptidase); CDV36_012264 (Autophagy-related protein 18); CDV36_012199 (Mannan endo-1,6-alpha-mannosidase); CDV36_011837 (Phosphatidylinositol 3-kinase VPS34); CDV36_011726 (Ubiquitin-like protein ATG12); CDV36_011651 (Uncharacterized protein); CDV36_011413 (Autophagy_act_C domain-containing protein); CDV36_011236 (Ubiquitin-like modifier-activating enzyme ATG7); CDV36_010351 (Uncharacterized protein); CDV36_010331 (Autophagy-related protein); CDV36_009608 (Autophagy-related protein 13); CDV36_009370 (Sphingolipid long chain base-responsive protein PIL1); CDV36_009156 (Alpha-mann_mid domain-containing protein); CDV36_008875 (Serine/threonine-protein kinase ATG1); CDV36_008882 (Uncharacterized protein); CDV36_007566 (Chloride channel protein); CDV36_007574 (ATG16 domain-containing protein); CDV36_007404 (Uncharacterized protein); CDV36_006309 (Uncharacterized protein); CDV36_005939 (TRP_N domain-containing protein); CDV36_005763 (Uncharacterized protein); CDV36_005660 (RING-type domain-containing protein); CDV36_004901 (DMAP-interaction domain-containing protein); CDV36_004806 (ATG11 domain-containing protein); CDV36_002395 (Autophagy-related protein 9); CDV36_002405 (Cysteine protease); CDV36_002313 (Uncharacterized protein); CDV36_000520 (Mannan endo-1,6-alpha-mannosidase); CDV36_000500 (SMI1_KNR4 domain-containing protein); CDV36_000451 (Uncharacterized protein) -> Mixed, incl. Autophagy - other, and Glycosyl hydrolase family 76
CDV36_014950 (Autophagy protein 5); CDV36_014951 (Uncharacterized protein); CDV36_014438 (Zn(2)-C6 fungal-type domain-containing protein); CDV36_014303 (Uncharacterized protein); CDV36_014123 (Uncharacterized protein); CDV36_014129 (Atg29_N domain-containing protein); CDV36_014148 (Autophagy-related protein 3); CDV36_013700 (Uncharacterized protein); CDV36_013798 (Uncharacterized protein); CDV36_012946 (Uncharacterized protein); CDV36_012420 (Aspartyl aminopeptidase); CDV36_012264 (Autophagy-related protein 18); CDV36_011837 (Phosphatidylinositol 3-kinase VPS34); CDV36_011726 (Ubiquitin-like protein ATG12); CDV36_011413 (Autophagy_act_C domain-containing protein); CDV36_011236 (Ubiquitin-like modifier-activating enzyme ATG7); CDV36_010351 (Uncharacterized protein); CDV36_010331 (Autophagy-related protein); CDV36_009608 (Autophagy-related protein 13); CDV36_009156 (Alpha-mann_mid domain-containing protein); CDV36_008875 (Serine/threonine-protein kinase ATG1); CDV36_007574 (ATG16 domain-containing protein); CDV36_007404 (Uncharacterized protein); CDV36_006309 (Uncharacterized protein); CDV36_005763 (Uncharacterized protein); CDV36_005660 (RING-type domain-containing protein); CDV36_004806 (ATG11 domain-containing protein); CDV36_002395 (Autophagy-related protein 9); CDV36_002405 (Cysteine protease); CDV36_000451 (Uncharacterized protein) -> Autophagy - other, and Peptidase M18
CDV36_014950 (Autophagy protein 5); CDV36_014951 (Uncharacterized protein); CDV36_014438 (Zn(2)-C6 fungal-type domain-containing protein); CDV36_014303 (Uncharacterized protein); CDV36_014123 (Uncharacterized protein); CDV36_014129 (Atg29_N domain-containing protein); CDV36_014148 (Autophagy-related protein 3); CDV36_013700 (Uncharacterized protein); CDV36_013798 (Uncharacterized protein); CDV36_012946 (Uncharacterized protein); CDV36_012264 (Autophagy-related protein 18); CDV36_011837 (Phosphatidylinositol 3-kinase VPS34); CDV36_011726 (Ubiquitin-like protein ATG12); CDV36_011413 (Autophagy_act_C domain-containing protein); CDV36_011236 (Ubiquitin-like modifier-activating enzyme ATG7); CDV36_010351 (Uncharacterized protein); CDV36_010331 (Autophagy-related protein); CDV36_009608 (Autophagy-related protein 13); CDV36_008875 (Serine/threonine-protein kinase ATG1); CDV36_007574 (ATG16 domain-containing protein); CDV36_007404 (Uncharacterized protein); CDV36_004806 (ATG11 domain-containing protein); CDV36_002395 (Autophagy-related protein 9); CDV36_002405 (Cysteine protease) -> Autophagy - other, and Autophagosome assembly
CDV36_014950 (Autophagy protein 5); CDV36_014951 (Uncharacterized protein); CDV36_014438 (Zn(2)-C6 fungal-type domain-containing protein); CDV36_014123 (Uncharacterized protein); CDV36_014148 (Autophagy-related protein 3); CDV36_013700 (Uncharacterized protein); CDV36_013798 (Uncharacterized protein); CDV36_012946 (Uncharacterized protein); CDV36_012264 (Autophagy-related protein 18); CDV36_011837 (Phosphatidylinositol 3-kinase VPS34); CDV36_011726 (Ubiquitin-like protein ATG12); CDV36_011413 (Autophagy_act_C domain-containing protein); CDV36_011236 (Ubiquitin-like modifier-activating enzyme ATG7); CDV36_010351 (Uncharacterized protein); CDV36_010331 (Autophagy-related protein); CDV36_007574 (ATG16 domain-containing protein); CDV36_007404 (Uncharacterized protein); CDV36_002405 (Cysteine protease) -> Autophagy - other, and UV radiation resistance protein/autophagy-related protein 14
CDV36_014950 (Autophagy protein 5); CDV36_014951 (Uncharacterized protein); CDV36_014148 (Autophagy-related protein 3); CDV36_013798 (Uncharacterized protein); CDV36_012946 (Uncharacterized protein); CDV36_011837 (Phosphatidylinositol 3-kinase VPS34); CDV36_011726 (Ubiquitin-like protein ATG12); CDV36_011236 (Ubiquitin-like modifier-activating enzyme ATG7); CDV36_010351 (Uncharacterized protein); CDV36_010331 (Autophagy-related protein); CDV36_007574 (ATG16 domain-containing protein); CDV36_007404 (Uncharacterized protein) -> Autophagy - other
CDV36_014950 (Autophagy protein 5); CDV36_014148 (Autophagy-related protein 3); CDV36_011726 (Ubiquitin-like protein ATG12); CDV36_011236 (Ubiquitin-like modifier-activating enzyme ATG7); CDV36_010331 (Autophagy-related protein); CDV36_007574 (ATG16 domain-containing protein) -> Autophagy
CDV36_014303 (Uncharacterized protein); CDV36_014129 (Atg29_N domain-containing protein); CDV36_009608 (Autophagy-related protein 13); CDV36_008875 (Serine/threonine-protein kinase ATG1); CDV36_004806 (ATG11 domain-containing protein); CDV36_002395 (Autophagy-related protein 9) -> Autophagosome assembly, and Autophagosome
CDV36_012420 (Aspartyl aminopeptidase); CDV36_009156 (Alpha-mann_mid domain-containing protein); CDV36_006309 (Uncharacterized protein); CDV36_005660 (RING-type domain-containing protein); CDV36_000451 (Uncharacterized protein) -> Peptidase M18, and Lysosomal oligosaccharide catabolism
CDV36_015306 (RuvB-like helicase); CDV36_014578 (Actin-related protein 6); CDV36_013490 (RuvB-like helicase); CDV36_012169 (Helicase SWR1); CDV36_011845 (SWR1-complex protein 5) -> RuvB-like, and Swr1 complex
CDV36_014993 (TRP_N domain-containing protein); CDV36_013786 (Mannan endo-1,6-alpha-mannosidase); CDV36_012943 (Chloride channel protein); CDV36_012199 (Mannan endo-1,6-alpha-mannosidase); CDV36_011651 (Uncharacterized protein); CDV36_009370 (Sphingolipid long chain base-responsive protein PIL1); CDV36_008882 (Uncharacterized protein); CDV36_007566 (Chloride channel protein); CDV36_005939 (TRP_N domain-containing protein); CDV36_004901 (DMAP-interaction domain-containing protein); CDV36_002313 (Uncharacterized protein); CDV36_000520 (Mannan endo-1,6-alpha-mannosidase); CDV36_000500 (SMI1_KNR4 domain-containing protein) -> Mannan endo-1,6-alpha-mannosidase, and Chloride channel, core
CDV36_014993 (TRP_N domain-containing protein); CDV36_013786 (Mannan endo-1,6-alpha-mannosidase); CDV36_009370 (Sphingolipid long chain base-responsive protein PIL1); CDV36_005939 (TRP_N domain-containing protein); CDV36_002313 (Uncharacterized protein); CDV36_000500 (SMI1_KNR4 domain-containing protein) -> Cleavage furrow, and Mannan endo-1,6-alpha-mannosidase activity
CDV36_015416 (Fe2OG dioxygenase domain-containing protein); CDV36_015414 (Fe2OG dioxygenase domain-containing protein); CDV36_014094 (Uncharacterized protein); CDV36_014008 (Uncharacterized protein); CDV36_012885 (Uncharacterized protein); CDV36_012397 (Uncharacterized protein); CDV36_011852 (Fe2OG dioxygenase domain-containing protein); CDV36_011186 (Uncharacterized protein); CDV36_011036 (Fe2OG dioxygenase domain-containing protein); CDV36_010481 (Fe2OG dioxygenase domain-containing protein); CDV36_009363 (Fe2OG dioxygenase domain-containing protein); CDV36_009026 (Uncharacterized protein); CDV36_007320 (Fe2OG dioxygenase domain-containing protein); CDV36_006078 (Fe2OG dioxygenase domain-containing protein); CDV36_004665 (Uncharacterized protein); CDV36_004071 (Uncharacterized protein); CDV36_004072 (Uncharacterized protein); CDV36_004275 (Uncharacterized protein); CDV36_002497 (Fe2OG dioxygenase domain-containing protein); CDV36_001635 (Uncharacterized protein); CDV36_000516 (Fe2OG dioxygenase domain-containing protein) -> Isopenicillin N synthase-like, Fe(2+) 2OG dioxygenase domain, and Glycosyl transferase, family 15
CDV36_015416 (Fe2OG dioxygenase domain-containing protein); CDV36_015414 (Fe2OG dioxygenase domain-containing protein); CDV36_014094 (Uncharacterized protein); CDV36_011852 (Fe2OG dioxygenase domain-containing protein); CDV36_011036 (Fe2OG dioxygenase domain-containing protein); CDV36_010481 (Fe2OG dioxygenase domain-containing protein); CDV36_009363 (Fe2OG dioxygenase domain-containing protein); CDV36_009026 (Uncharacterized protein); CDV36_007320 (Fe2OG dioxygenase domain-containing protein); CDV36_004275 (Uncharacterized protein); CDV36_002497 (Fe2OG dioxygenase domain-containing protein); CDV36_000516 (Fe2OG dioxygenase domain-containing protein) -> Isopenicillin N synthase-like, Fe(2+) 2OG dioxygenase domain
CDV36_015414 (Fe2OG dioxygenase domain-containing protein); CDV36_010481 (Fe2OG dioxygenase domain-containing protein); CDV36_009363 (Fe2OG dioxygenase domain-containing protein); CDV36_007320 (Fe2OG dioxygenase domain-containing protein); CDV36_000516 (Fe2OG dioxygenase domain-containing protein) -> Isopenicillin N synthase-like, Fe(2+) 2OG dioxygenase domain
CDV36_014008 (Uncharacterized protein); CDV36_012397 (Uncharacterized protein); CDV36_004665 (Uncharacterized protein); CDV36_004071 (Uncharacterized protein); CDV36_001635 (Uncharacterized protein) -> Glycosyl transferase, family 15, and Gti1/Pac2 family
CDV36_016554 (Uncharacterized protein); PSD2 (Phosphatidylserine decarboxylase 2 alpha chain); CDV36_014260 (PlsC domain-containing protein); CDV36_013682 (CTP_transf_like domain-containing protein); CDV36_013354 (CDP-diacylglycerol--glycerol-3-phosphate 3-phosphatidyltransferase); CDV36_013218 (AB hydrolase-1 domain-containing protein); CDV36_013190 (Uncharacterized protein); CDV36_012823 (PlsC domain-containing protein); CDV36_012389 (Uncharacterized protein); CDV36_011695 (Phospholipase); CDV36_011548 (1-acyl-sn-glycerol-3-phosphate acyltransferase); CDV36_011545 (Patatin-like phospholipase domain-containing protein); CDV36_011440 (Phosphatidylethanolamine N-methyltransferase); CDV36_011004 (Uncharacterized protein); CDV36_010610 (AB hydrolase-1 domain-containing protein); CDV36_010426 (acidPPc domain-containing protein); CDV36_010752 (Uncharacterized protein); CDV36_009731 (Uncharacterized protein); CDV36_009139 (Choline_kin_N domain-containing protein); CDV36_008850 (Uncharacterized protein); CDV36_008339 (Uncharacterized protein); CDV36_008267 (Uncharacterized protein); CDV36_007952 (TSPc domain-containing protein); CDV36_007953 (acidPPc domain-containing protein); CDV36_007880 (Uncharacterized protein); CDV36_007776 (PlsC domain-containing protein); CDV36_007816 (acidPPc domain-containing protein); CDV36_007455 (Phosphatidate cytidylyltransferase); CDV36_007144 (PNPLA domain-containing protein); CDV36_006869 (CHAT domain-containing protein); CDV36_006815 (F-box domain-containing protein); CDV36_007197 (Uncharacterized protein); CDV36_006334 (CTP_transf_like domain-containing protein); CDV36_006229 (Phospholipase); CDV36_006208 (AMP-binding domain-containing protein); CDV36_005825 (Uncharacterized protein); CDV36_005827 (Uncharacterized protein); CDV36_006209 (WD_REPEATS_REGION domain-containing protein); CDV36_005900 (Phosphatidyl-N-methylethanolamine N-methyltransferase); CDV36_005501 (acidPPc domain-containing protein); CDV36_005010 (O-acyltransferase); CDV36_004516 (Uncharacterized protein); CDV36_004026 (GPI inositol-deacylase); CDV36_003983 (Uncharacterized protein); CDV36_003984 (Uncharacterized protein); CDV36_003912 (PSDC domain-containing protein); CDV36_003840 (F-box domain-containing protein); CDV36_002947 (Phospholipase); CDV36_002357 (Uncharacterized protein); CDV36_002352 (CDP-diacylglycerol--serine O-phosphatidyltransferase); CDV36_002162 (PSDC domain-containing protein); CDV36_002068 (Patatin-like phospholipase domain-containing protein); CDV36_001921 (Uncharacterized protein); CDV36_002183 (O-acyltransferase); CDV36_001429 (AMP-binding domain-containing protein); CDV36_000689 (Putative phospholipase) -> Glycerolipid biosynthetic process, and Ergosterol O-acyltransferase activity
CDV36_014260 (PlsC domain-containing protein); CDV36_013190 (Uncharacterized protein); CDV36_012823 (PlsC domain-containing protein); CDV36_012389 (Uncharacterized protein); CDV36_011548 (1-acyl-sn-glycerol-3-phosphate acyltransferase); CDV36_011545 (Patatin-like phospholipase domain-containing protein); CDV36_011004 (Uncharacterized protein); CDV36_010610 (AB hydrolase-1 domain-containing protein); CDV36_010426 (acidPPc domain-containing protein); CDV36_007952 (TSPc domain-containing protein); CDV36_007953 (acidPPc domain-containing protein); CDV36_007880 (Uncharacterized protein); CDV36_007776 (PlsC domain-containing protein); CDV36_007816 (acidPPc domain-containing protein); CDV36_007144 (PNPLA domain-containing protein); CDV36_006869 (CHAT domain-containing protein); CDV36_006815 (F-box domain-containing protein); CDV36_007197 (Uncharacterized protein); CDV36_006208 (AMP-binding domain-containing protein); CDV36_006209 (WD_REPEATS_REGION domain-containing protein); CDV36_005501 (acidPPc domain-containing protein); CDV36_005010 (O-acyltransferase); CDV36_004026 (GPI inositol-deacylase); CDV36_003983 (Uncharacterized protein); CDV36_003984 (Uncharacterized protein); CDV36_002357 (Uncharacterized protein); CDV36_002068 (Patatin-like phospholipase domain-containing protein); CDV36_001921 (Uncharacterized protein); CDV36_002183 (O-acyltransferase); CDV36_001429 (AMP-binding domain-containing protein); CDV36_000689 (Putative phospholipase) -> Mixed, incl. O-acyltransferase activity, and Phosphatidate (PA) phosphatase-related
